MapMan bin: Secondary metabolism > terpenoids > cycloartenol biosynthesis > squalene synthase
Species: Chenopodium quinoa
Database: MapMan bin assignment (PLAZA 5.0)
Identifier: 9.1.5.1
Parent bin: Secondary metabolism > terpenoids > cycloartenol biosynthesis

Genes assigned to this bin (3):
- AUR62010406
- LOC110705161 (squalene synthase-like)
- AUR62016811
